Tetrahydrofolate biosynthesis in Desulfomicrobium orale DSM 12838

Class: Cofactor biosynthesis. Proteins placed by automatic annotation (unreviewed entries).

Sub-pathway: 7,8-dihydrofolate from 2-amino-4-hydroxy-6-hydroxymethyl-7,8-dihydropteridine diphosphate and 4-aminobenzoate
Step 1 of 2: dihydropteroate synthase (EC 2.5.1.15). Genes: AXF15_02120 (A0A0X8JNJ0)
  (7,8-dihydropterin-6-yl)methyl diphosphate + 4-aminobenzoate = 7,8-dihydropteroate + diphosphate [RHEA:19949]

Not placed at a step:
Other members. Genes: AXF15_00205 (A0A0X8JMW4)
